Sulfur metabolism - Lentilactobacillus parabuchneri
KEGG pathway lpar00920
Organism: Lentilactobacillus parabuchneri (Prokaryotes > Bacteria > Bacilli > Lentilactobacillus)
Projected from a reference pathway through KEGG orthologs, so not all of it need apply to this organism.
Class: Metabolism > Energy metabolism

Reactions
  3'-Phosphoadenylyl sulfate => Adenylyl sulfate. 3'-Phosphoadenylyl sulfate + H2O <=> Adenylyl sulfate + Orthophosphate (R00508, EC 3.1.3.7). Catalysed by bifunctional oligoribonuclease and PAP phosphatase NrnA: FAM21731_02542.
  O-Succinyl-L-homoserine + Hydrogen sulfide => Succinate + L-Homocysteine. O-Succinyl-L-homoserine + Hydrogen sulfide <=> L-Homocysteine + Succinate (R01288, EC 2.5.1.48). Catalysed by cystathionine gamma-synthase: FAM21731_00285.
  L-Homoserine => O-Succinyl-L-homoserine. Succinyl-CoA + L-Homoserine <=> CoA + O-Succinyl-L-homoserine (R01777, EC 2.3.1.46). Catalysed by homoserine O-succinyltransferase/O-acetyltransferase: FAM21731_01656.
